# Acarbose and validamycin biosynthesis - Methanothermus fervidus
KEGG pathway mfv00525
Organism: Methanothermus fervidus (Prokaryotes > Archaea > Methanobacteriota > Methanothermus)
Genes are placed on KEGG's reference pathway by orthology. The organism may not use every step.
Class: Metabolism > Biosynthesis of other secondary metabolites

## Reactions
- D-Glucose 1-phosphate => dTDP-glucose. dTTP + D-Glucose 1-phosphate <=> Diphosphate + dTDP-glucose (R02328, EC 2.7.7.24). Catalysed by glucose-1-phosphate thymidylyltransferase: Mfer_0286; UDP-N-acetylglucosamine diphosphorylase / glucose-1-phosphate thymidylyltransferase / UDP-N-acetylgalactosamine diphosphorylase / glucosamine-1-phosphate N-acetyltransferase / galactosamine-1-phosphate N-acetyltransferase: Mfer_0129.
- dTDP-glucose => dTDP-4-oxo-6-deoxy-D-glucose. dTDP-glucose <=> dTDP-4-oxo-6-deoxy-D-glucose + H2O (R06513, EC 4.2.1.46). Catalysed by dTDP-glucose 4,6-dehydratase: Mfer_0280, Mfer_1081.

## Compounds on the reference map, across all species
D-Glucose 1-phosphate; dTDP-glucose; dTDP-4-amino-4,6-dideoxy-D-glucose; Acarbose; dTDP-4-oxo-6-deoxy-D-glucose; Validamycin A; 2-epi-5-epi-Valiolone; 2-epi-5-epi-Valiolone 7-phosphate; 5-epi-Valiolone 7-phosphate; 5-epi-Valiolone; 2-Keto-5-epi-valiolone; Valienone; Valienone 7-phosphate; Salbostatin; Cetoniacytone A; Validoxylamine A; alpha-D-Sedoheptulopyranose 7-phosphate; Acarbose 7IV-phosphate; 5-epi-Valiolol 7-phosphate; 1-epi-Valienol 7-phosphate; 1,7-Diphospho-1-epi-valienol; NDP-1-epi-valienol 7-phosphate; dTDP-acarviose-7-phosphate; 1-epi-Valienol 1-phosphate; NDP-1-epi-valienol; Salbostatin 6'-phosphate; Validamine 7-phosphate; Validone 7-phosphate; Validoxylamine A 7'-phosphate; 2-Amino-5-epi-valiolone; 2-Aminovalienone; Cetoniacytone B; Validamycin B; Valienol 1-phosphate; GDP-valienol; Valienol 7-phosphate

## Related pathways
- Pentose phosphate pathway; Amino sugar and nucleotide sugar metabolism
